Organism: Dyella tabacisoli. Proteins placed by automatic annotation (unreviewed entries).

Sub-pathway: D-ribose 5-phosphate from D-ribulose 5-phosphate (non-oxidative stage)
Step 1 of 1: ribose-5-phosphate isomerase (EC 5.3.1.6). Genes: rpiA (DVJ77_08900, A0A369UNK7)
  aldehydo-D-ribose 5-phosphate = D-ribulose 5-phosphate [RHEA:14657]

Sub-pathway: D-glyceraldehyde 3-phosphate and beta-D-fructose 6-phosphate from D-ribose 5-phosphate and D-xylulose 5-phosphate (non-oxidative stage)
Step 2 of 3: transaldolase (EC 2.2.1.2). Genes: tal (DVJ77_08340, A0A369UNS1)
  D-sedoheptulose 7-phosphate + D-glyceraldehyde 3-phosphate = D-erythrose 4-phosphate + beta-D-fructose 6-phosphate [RHEA:17053]

Sub-pathway: D-ribulose 5-phosphate from D-glucose 6-phosphate (oxidative stage)
Step 1 of 3: glucose-6-phosphate dehydrogenase (NADP(+)) (EC 1.1.1.49); glucose-6-phosphate dehydrogenase [NAD(P)(+)] (EC 1.1.1.363). Genes: zwf (DVJ77_14130, A0A369UKJ7), zwf (DVJ77_13380, A0A369UMI9)
  D-glucose 6-phosphate + NADP(+) = 6-phospho-D-glucono-1,5-lactone + NADPH + H(+) [RHEA:15841]
Step 2 of 3: 6-phosphogluconolactonase (EC 3.1.1.31). Genes: pgl (DVJ77_14125, A0A369UJC6)
  6-phospho-D-glucono-1,5-lactone + H2O = 6-phospho-D-gluconate + H(+) [RHEA:12556]
Step 3 of 3: phosphogluconate dehydrogenase (NADP(+)-dependent, decarboxylating) (EC 1.1.1.44). Genes: DVJ77_07775 (A0A369UNG9)
  6-phospho-D-gluconate + NADP(+) = D-ribulose 5-phosphate + CO2 + NADPH [RHEA:10116]

Not placed at a step:
Other members. Genes: gnd (DVJ77_13355, A0A369UNU0)

Pathway: pentose phosphate pathway (carbohydrate degradation) in Dyella tabacisoli.
